Organism: Desertihabitans brevis. Proteins placed by automatic annotation (unreviewed entries).

Member: aconitate hydratase (EC 4.2.1.3). Genes: DT076_02675 (A0A367YZM4)
  citrate = D-threo-isocitrate [RHEA:10336]
Member: 3-isopropylmalate dehydratase (EC 4.2.1.33). Genes: leuC (DT076_03080, A0A367Z2D8)
  (2R,3S)-3-isopropylmalate = (2S)-2-isopropylmalate [RHEA:32287]

Pathway: propanoate degradation (organic acid metabolism) in Desertihabitans brevis.
